# Protein biosynthesis > translation initiation > Pre-Initiation Complex (PIC) module > eIF3 mRNA-to-PIC binding complex > component eIF3f

Organism: Magnolia biondii
Source: MapMan bin assignment (PLAZA 5.0)

Genes assigned to this bin (1):
- MBI06_g08188_MAGBIO

Identifier: 17.4.1.3.6
Parent bin: Protein biosynthesis > translation initiation > Pre-Initiation Complex (PIC) module > eIF3 mRNA-to-PIC binding complex
